Solute transport > channels > MIP family
Cucumis sativus L., MapMan bin assignment (PLAZA 5.0)

Identifier: 24.3.1
Parent bin: Solute transport > channels
Child terms with annotated genes: Solute transport > channels > MIP family > Nodulin-26-like intrinsic protein (NIP) (8); Solute transport > channels > MIP family > plasma membrane intrinsic protein (PIP) (13); Solute transport > channels > MIP family > tonoplast intrinsic protein (TIP) (8); Solute transport > channels > MIP family > small basic intrinsic protein (SIP) (2); Solute transport > channels > MIP family > X-intrinsic protein (XIP) (1)

Solute transport > channels > MIP family > Nodulin-26-like intrinsic protein (NIP) (8):
- CsaV3_3G021600
- CsaV3_3G041460
- CsaV3_4G002050
- CsaV3_6G051150
- CsaV3_5G001290
- CsaV3_3G041470
- CsaV3_5G001300
- CsaV3_3G013640

Solute transport > channels > MIP family > plasma membrane intrinsic protein (PIP) (13):
- CsaV3_5G008940
- CsaV3_7G001080
- CsaV3_5G036290
- CsaV3_3G035770
- CsaV3_6G039520
- CsaV3_6G013910
- CsaV3_6G039550
- CsaV3_6G039530
- CsaV3_6G039540
- CsaV3_5G008950
- CsaV3_5G008960
- CsaV3_6G039500
- CsaV3_6G036400

Solute transport > channels > MIP family > tonoplast intrinsic protein (TIP) (8):
CsaV3_1G007650 CsaV3_2G030920 CsaV3_3G036190 CsaV3_5G004290 CsaV3_5G005190 CsaV3_5G026290 CsaV3_6G040100 CsaV3_7G033520

Solute transport > channels > MIP family > small basic intrinsic protein (SIP) (2):
CsaV3_3G039780 CsaV3_4G013360

Solute transport > channels > MIP family > X-intrinsic protein (XIP) (1):
CsaV3_2G015640
